Colletotrichum lupini IMI 504893 (Collup1)

Carbohydrate-active enzymes of this genome, by CAZy family (JGI protein ids).
Taxonomy ID: 145971
Lineage: cellular organisms; Eukaryota; Opisthokonta; Fungi; Dikarya; Ascomycota; saccharomyceta; Pezizomycotina; leotiomyceta; sordariomyceta; Sordariomycetes; Hypocreomycetidae; Glomerellales; Glomerellaceae; Colletotrichum; Colletotrichum acutatum species complex
PMID: 34402629
Glycoside Hydrolases (GH) in 397 proteins; GlycosylTransferases (GT) in 113 proteins; Polysaccharide Lyases (PL) in 43 proteins; Carbohydrate Esterases (CE) in 59 proteins; Auxiliary Activitys (AA) in 94 proteins; Carbohydrate-Binding Modules (CBM) in 99 proteins

GH1 (4): 4764; 5725; 12786; 12642
GH2 (7): 8307; 14262; 13060; 526; 3324; 12432; 8735
GH3 (30): 7685; 10905; 14951; 3351; 17913; 8289; 7008; 5785; 5494; 12772; 10577; 266; 1618; 10576; 7; 568; 3356; 268; 17202; 8137; 3007; 3662; 10702; 14555; 10516; 5950; 11295; 16979; 12515; 8863
GH3+GH78 (1): 5714
GH5 (19): 1588; 3350; 4608; 14563; 7240; 13814; 10292; 6007; 5397; 7655; 4309; 13958; 2307; 12444; 7911; 16720; 8786; 436; 16858
GH6 (3): 2570; 14347; 10889
GH7 (6): 502; 12861; 15203; 8168; 17242; 6245
GH7+CBM1 (1): 6171
GH10 (4): 5591; 1501; 16939; 14143
GH10+CBM1 (2): 5944; 3713
GH11 (4): 14031; 7963; 10474; 478
GH12 (7): 9566; 7838; 13256; 15314; 14158; 2012; 13928
GH13 (11): 4122; 1144; 10800; 2044; 12494; 6545; 413; 10801; 4178; 6443; 13232
GH13+GH133 (1): 12885
GH13+GT5 (2): 17730; 415
GH15 (1): 6552
GH15+CBM20 (2): 1162; 2491
GH16 (21): 17427; 4636; 9332; 13211; 17542; 5139; 3035; 11284; 16098; 5308; 6497; 10520; 3911; 6108; 6635; 11874; 7783; 15658; 12; 8577; 10547
GH17 (6): 16294; 3659; 7103; 15627; 15788; 8633
GH18 (13): 2968; 6543; 584; 7905; 1648; 15588; 1846; 13884; 3837; 12421; 8584; 9864; 15153
GH18+CBM18 (1): 15187
GH18+CBM18+GH18 (1): 7569
GH20 (3): 6494; 10881; 16831
GH27 (2): 16993; 8618
GH27+CBM35 (2): 15434; 16696
GH27+GH88 (1): 9771
GH28 (16): 10035; 5751; 7575; 10873; 14532; 11067; 3412; 14468; 3039; 17058; 8542; 3664; 1679; 12336; 13848; 17014
GH29 (1): 6184
GH30 (2): 10440; 17888
GH31 (8): 18005; 8638; 15156; 11321; 267; 2397; 14129; 13856
GH32 (2): 17247; 7518
GH33 (1): 1654
GH35 (7): 9657; 6120; 2227; 1678; 9817; 5233; 5532
GH36 (2): 14817; 12474
GH37 (2): 7311; 11923
GH38 (2): 11055; 6710
GH39 (2): 13208; 18003
GH43 (14): 2258; 8698; 3481; 15945; 17398; 14152; 3932; 9256; 5665; 15596; 18254; 5664; 12135; 10746
GH43+CBM35 (3): 15240; 11320; 5807
GH43+CBM6 (2): 14179; 3349
GH43+CBM91 (16): 16704; 7830; 6317; 6187; 6110; 15503; 4146; 8062; 8333; 10572; 17799; 18200; 10875; 6273; 15375; 17800
GH43+CBMnc (3): 17660; 1698; 3670
GH43+GH43 (1): 8201
GH45 (1): 14798
GH47 (10): 7694; 10207; 7919; 14830; 8225; 7261; 17587; 11695; 14843; 16716
GH51 (5): 13050; 17026; 8226; 5902; 17025
GH53 (3): 13395; 5967; 6341
GH54+CBM42 (1): 12402
GH55 (5): 10456; 5798; 12020; 7621; 7622
GH55+CBM50 (1): 8755
GH62 (1): 6058
GH63 (2): 5462; 9113
GH64 (1): 4635
GH67 (1): 7304
GH71 (5): 16610; 1932; 8313; 8312; 2090
GH71+CBM24+CBM24+CBM24 (1): 4144
GH71+CBM24+CBM24+CBM24+CBM24 (1): 16611
GH71+CBM24+CBM24+CBM24+CBM24+GH18 (1): 4879
GH72 (3): 1324; 11943; 2174
GH72+CBM43 (1): 10616
GH74 (2): 8028; 8027
GH74+CBM1 (1): 12430
GH75 (2): 3687; 7912
GH76 (9): 16344; 12300; 2647; 18246; 9074; 16673; 12849; 10301; 14373
GH78 (15): 3787; 9499; 15775; 8264; 8192; 8522; 11110; 2042; 10087; 17057; 5791; 15641; 7876; 12785; 3188
GH79 (4): 15528; 17211; 14123; 14598
GH81 (3): 5412; 352; 5410
GH88 (2): 15440; 12184
GH92 (5): 18220; 2447; 17495; 1644; 17533
GH93 (4): 1677; 13382; 15208; 18316
GH95 (2): 2845; 5656
GH105 (5): 15275; 1940; 1964; 8381; 10511
GH106 (2): 5534; 5457
GH114 (1): 7293
GH115 (3): 14229; 11057; 8583
GH125 (3): 14447; 16591; 17496
GH127 (2): 12036; 5459
GH128 (3): 17007; 589; 793
GH131 (2): 12709; 4289
GH132 (2): 7289; 16200
GH135 (1): 8749
GH142 (1): 8460
GH146 (2): 15662; 15663
GH152 (1): 10341
GH154 (3): 15442; 12543; 9031
GH172 (1): 1748
GHnc (11): 17208; 12243; 14983; 17322; 12984; 16991; 3407; 8640; 827; 17938; 5533
GT1 (20): 15158; 16742; 8175; 3256; 14922; 1760; 15159; 12606; 10154; 27; 11375; 29; 13264; 6003; 6200; 2202; 8186; 4330; 17353; 11565
GT1+GH78 (1): 7957
GT2 (17): 13096; 3608; 3924; 13589; 15313; 2484; 4013; 16473; 16135; 7107; 3123; 16007; 2481; 11468; 7842; 14629; 12032
GT3 (1): 8978
GT4 (5): 1093; 17142; 1569; 16870; 2121
GT8 (6): 11210; 17716; 4765; 3464; 15222; 12213
GT15 (5): 3594; 73; 9153; 3334; 6831
GT17 (2): 7310; 8903
GT20 (3): 8134; 7669; 12754
GT21 (1): 8665
GT22 (4): 4186; 6452; 4472; 3227
GT24 (1): 13776
GT31 (2): 2698; 1959
GT32 (3): 14287; 12904; 10393
GT33 (1): 2857
GT34 (2): 1111; 6637
GT35 (1): 16086
GT39 (3): 15864; 7093; 694
GT41 (1): 11262
GT48+GH17 (1): 13732
GT50 (1): 15408
GT55 (1): 13786
GT57 (2): 6479; 5192
GT58 (1): 3343
GT59 (1): 3387
GT61 (1): 5277
GT62 (3): 2527; 12247; 6745
GT66 (1): 13439
GT69 (4): 11331; 34; 2682; 7092
GT71 (3): 14556; 18205; 11531
GT76 (1): 16
GT90 (6): 14164; 11729; 15098; 12699; 14096; 5151
GTnc (6): 2344; 4963; 13241; 5417; 10518; 2766
PL1 (12): 10662; 3922; 12903; 17834; 2144; 12524; 13154; 2324; 10663; 12819; 12616; 1662
PL1+CBM1 (3): 18120; 3362; 16926
PL3 (11): 13159; 14122; 6116; 5387; 8202; 13811; 14464; 2783; 14385; 3433; 17436
PL4 (5): 14744; 16341; 18297; 17836; 10192
PL9 (4): 15028; 17817; 14560; 15027
PL11 (1): 1582
PL20 (1): 3927
PL26 (1): 530
PL26+GH47 (1): 1431
PL27 (1): 13865
PL42 (2): 14224; 10850
CE1 (4): 17334; 14590; 17700; 16940
CE1+CBM1 (1): 8034
CE3 (1): 8016
CE4 (6): 13311; 3840; 13470; 16795; 13820; 7970
CE4+CBM18+CBM18 (1): 3610
CE4+CBM18+CBM18+GH28 (1): 10088
CE5 (16): 2453; 7460; 16454; 14414; 17323; 3252; 5448; 14136; 5469; 188; 13141; 6207; 7462; 2000; 649; 614
CE5+CBM24+CBM24 (1): 14124
CE8 (4): 12153; 14014; 13150; 10033
CE8+PL1 (1): 11547
CE9 (1): 269
CE12 (6): 6043; 95; 7608; 5958; 7953; 8668
CE15 (1): 15549
CE16 (5): 18029; 6072; 14348; 18124; 2645
CEnc (5): 14357; 17287; 13297; 10222; 14298
CEnc+AA14 (1): 7501
AA1 (16): 10381; 3435; 10638; 18252; 15688; 16570; 12470; 12048; 11514; 1020; 9649; 48; 11982; 16877; 6115; 12337
AA2 (4): 16756; 14509; 2980; 7153
AA3 (19): 4249; 15773; 12317; 3875; 3119; 3426; 10931; 17221; 8308; 8310; 17868; 374; 5495; 10706; 3379; 10705; 14401; 8029; 11546
AA4 (4): 4227; 492; 15429; 9870
AA5 (2): 3372; 16114
AA6 (1): 15473
AA7 (3): 8742; 8724; 14316
AA8 (1): 148
AA8+AA12 (1): 18301
AA8+AA3 (2): 14175; 10795
AA8+AA3+CBM1 (1): 12136
AA9 (19): 10441; 12147; 16376; 2270; 8647; 12335; 5850; 16841; 14476; 15527; 11956; 2429; 7940; 13906; 8025; 2430; 17428; 12715; 16695
AA9+CBM1 (5): 12922; 6006; 17950; 8342; 18008
AA11 (4): 709; 13250; 9084; 13590
AA12 (3): 17629; 8083; 16249
AA13+CBM20 (1): 1671
AA16 (3): 5918; 12964; 18012
CBM1 (3): 3564; 17053; 13893
CBM1+CE16 (1): 17153
CBM1+GH5 (4): 13827; 14322; 3866; 15505
CBM1+GH6 (1): 10635
CBM18+CBM18+CBM18+CBM18 (1): 12790
CBM18+CBM18+CBM18+CE4 (1): 13674
CBM18+CBM18+GH18 (3): 5867; 6292; 2966
CBM18+CE4+CBM18 (1): 3607
CBM18+CE4+CBM18+CBM18+CBM18+CBM18+CBM18+CBM18 (1): 5314
CBM18+GH16 (1): 3579
CBM18+GH18 (4): 2018; 8753; 5970; 12411
CBM21 (1): 5635
CBM24+CBM24 (1): 7620
CBM35+GH26 (1): 10887
CBM48+GH13 (1): 714
CBM50 (9): 6221; 15506; 5675; 5969; 15991; 1779; 6109; 1606; 12412
CBM50+CBM50 (5): 4141; 14496; 10912; 2016; 17757
CBM50+CBM50+CBM50 (2): 6291; 5866
CBM50+CBM50+CBM50+CBM50 (1): 5968
CBM63 (2): 7633; 6520
CBMnc (1): 9484